Organism: Dethiobacter alkaliphilus AHT 1. Proteins placed by automatic annotation (unreviewed entries).

Sub-pathway: IMP from 5-formamido-1-(5-phospho-D-ribosyl)imidazole-4-carboxamide
Step 1 of 1: IMP cyclohydrolase (EC 3.5.4.10); phosphoribosylaminoimidazolecarboxamide formyltransferase (EC 2.1.2.3). Genes: purH (DealDRAFT_1871, C0GHB2)
  IMP + H2O = 5-formamido-1-(5-phospho-D-ribosyl)imidazole-4-carboxamide [RHEA:18445]
  (6R)-10-formyltetrahydrofolate + 5-amino-1-(5-phospho-beta-D-ribosyl)imidazole-4-carboxamide = 5-formamido-1-(5-phospho-D-ribosyl)imidazole-4-carboxamide + (6S)-5,6,7,8-tetrahydrofolate [RHEA:22192]

Sub-pathway: N(1)-(5-phospho-D-ribosyl)glycinamide from 5-phospho-alpha-D-ribose 1-diphosphate
Step 1 of 2: amidophosphoribosyltransferase (EC 2.4.2.14). Genes: purF (DealDRAFT_1868, C0GHA9)
  5-phospho-beta-D-ribosylamine + L-glutamate + diphosphate = 5-phospho-alpha-D-ribose 1-diphosphate + L-glutamine + H2O [RHEA:14905]
Step 2 of 2: phosphoribosylamine--glycine ligase (EC 6.3.4.13). Genes: purD (DealDRAFT_1872, C0GHB3)
  5-phospho-beta-D-ribosylamine + glycine + ATP = N(1)-(5-phospho-beta-D-ribosyl)glycinamide + ADP + phosphate + H(+) [RHEA:17453]

Sub-pathway: N(2)-formyl-N(1)-(5-phospho-D-ribosyl)glycinamide from N(1)-(5-phospho-D-ribosyl)glycinamide (10-formyl THF route)
Step 1 of 1: phosphoribosylglycinamide formyltransferase 1 (EC 2.1.2.2). Genes: purN (DealDRAFT_1870, C0GHB1)
  N(1)-(5-phospho-beta-D-ribosyl)glycinamide + (6R)-10-formyltetrahydrofolate = N(2)-formyl-N(1)-(5-phospho-beta-D-ribosyl)glycinamide + (6S)-5,6,7,8-tetrahydrofolate + H(+) [RHEA:15053]

Sub-pathway: 5-amino-1-(5-phospho-D-ribosyl)imidazole from N(2)-formyl-N(1)-(5-phospho-D-ribosyl)glycinamide
Step 1 of 2: phosphoribosylformylglycinamidine synthase (EC 6.3.5.3). Genes: purS (DealDRAFT_1865, C0GHA6), purL (DealDRAFT_1867, C0GHA8)
  N(2)-formyl-N(1)-(5-phospho-beta-D-ribosyl)glycinamide + L-glutamine + ATP + H2O = 2-formamido-N(1)-(5-O-phospho-beta-D-ribosyl)acetamidine + L-glutamate + ADP + phosphate + H(+) [RHEA:17129]
Step 1 of 2: phosphoribosylformylglycinamidine synthase (EC 6.3.5.3); glutaminase (EC 3.5.1.2). Genes: purQ (DealDRAFT_1866, C0GHA7)
  N(2)-formyl-N(1)-(5-phospho-beta-D-ribosyl)glycinamide + L-glutamine + ATP + H2O = 2-formamido-N(1)-(5-O-phospho-beta-D-ribosyl)acetamidine + L-glutamate + ADP + phosphate + H(+) [RHEA:17129]
  L-glutamine + H2O = L-glutamate + NH4(+) [RHEA:15889]
Step 2 of 2: phosphoribosylformylglycinamidine cyclo-ligase (EC 6.3.3.1). Genes: purM (DealDRAFT_1869, C0GHB0)
  2-formamido-N(1)-(5-O-phospho-beta-D-ribosyl)acetamidine + ATP = 5-amino-1-(5-phospho-beta-D-ribosyl)imidazole + ADP + phosphate + H(+) [RHEA:23032]

Sub-pathway: 5-amino-1-(5-phospho-D-ribosyl)imidazole-4-carboxylate from 5-amino-1-(5-phospho-D-ribosyl)imidazole (N5-CAIR route)
Step 1 of 2: 5-(carboxyamino)imidazole ribonucleotide synthase (EC 6.3.4.18). Genes: purK (DealDRAFT_1860, C0GHA1)
  5-amino-1-(5-phospho-beta-D-ribosyl)imidazole + hydrogencarbonate + ATP = 5-carboxyamino-1-(5-phospho-D-ribosyl)imidazole + ADP + phosphate + 2 H(+) [RHEA:19317]
Step 2 of 2: 5-(carboxyamino)imidazole ribonucleotide mutase (EC 5.4.99.18). Genes: purE (DealDRAFT_1861, C0GHA2)
  5-carboxyamino-1-(5-phospho-D-ribosyl)imidazole + H(+) = 5-amino-1-(5-phospho-D-ribosyl)imidazole-4-carboxylate [RHEA:13193]

Sub-pathway: 5-amino-1-(5-phospho-D-ribosyl)imidazole-4-carboxamide from 5-amino-1-(5-phospho-D-ribosyl)imidazole-4-carboxylate
Step 1 of 2: phosphoribosylaminoimidazolesuccinocarboxamide synthase (EC 6.3.2.6). Genes: purC (DealDRAFT_0601, C0GDF0), purC (DealDRAFT_1864, C0GHA5)
  5-amino-1-(5-phospho-D-ribosyl)imidazole-4-carboxylate + L-aspartate + ATP = (2S)-2-[5-amino-1-(5-phospho-beta-D-ribosyl)imidazole-4-carboxamido]succinate + ADP + phosphate + 2 H(+) [RHEA:22628]
Step 2 of 2: adenylosuccinate lyase (EC 4.3.2.2). Genes: DealDRAFT_1862 (C0GHA3)
  N(6)-(1,2-dicarboxyethyl)-AMP = fumarate + AMP [RHEA:16853]
  (2S)-2-[5-amino-1-(5-phospho-beta-D-ribosyl)imidazole-4-carboxamido]succinate = 5-amino-1-(5-phospho-beta-D-ribosyl)imidazole-4-carboxamide + fumarate [RHEA:23920]

Pathway: IMP biosynthesis via de novo pathway (purine metabolism) in Dethiobacter alkaliphilus AHT 1.
